EMBL GEMs Niabella aurantiaca DSM 17617: Reactions with no subsystem
Organism: Niabella aurantiaca DSM 17617
20 reactions and 14 genes.

reaction | equation | compartment | EC | gene rule | PMID
ALCD3: Alcohol dehydrogenase (propanol) | NAD+ + 1-Propanol <=> H+ + NADH + Propanal | cytosol | 1.1.1.202 | WP_018630224.1 | -
CYSS2 | O-Acetyl-L-serine + Thiosulfate => Acetate + S-Sulfo-L-cysteine | cytosol | 2.5.1.47 | WP_026309735.1 | -
CYSTAi: Cysteine transaminase irreversible | L-Glutamate + Mercaptopyruvate => 2-Oxoglutarate + L-Cysteine | cytosol | 2.6.1.3 | - | -
SHSL1_1: O succinylhomoserine lyase  L cysteine | L-Cysteine + O-Succinyl-L-homoserine => H+ + Succinate + L Cystathionine | cytosol | - | - | -
CYSTGL_1: Cystathionine g lyase | H2O + L Cystathionine => 2-Oxobutanoate + L-Cysteine + Ammonium | cytosol | - | WP_026309653.1 | -
Growth: Biomass reaction | 0.000215957 10-Formyltetrahydrofolate + 0.497466 L-Alanine + 0.000215957 S-Adenosyl-L-methionine + 0.286451 L-Arginine + 0.233442 L-Asparagine + 0.233442 L-Aspartate + 52.4155 ATP + 0.00504062 Calcium + 0.00504062 Chloride + 0.000557809 CoA + 9.68419e-05 Co2+ + 0.129292 CTP + 0.000686609 Cu2+ + 0.0886878 L-Cysteine + 0.0253397 DATP + 0.0261638 DCTP + 0.0261638 DGTP + 0.0253397 DTTP + 0.000215957 FAD + 0.00650293 Fe2+ + 0.00756142 Fe3+ + 0.254849 L-Glutamine + 0.254849 L-Glutamate + 0.59329 Glycine + 0.208303 GTP + 47.0666 H2O + 0.0917461 L-Histidine + 0.281354 L-Isoleucine + 0.189029 Potassium + 0.436303 L-Leucine + 0.332324 L-Lysine + 0.148832 L-Methionine + 0.00840103 Magnesium + 0.000215957 5,10-Methylenetetrahydrofolate + 0.000669178 Mn2+ + 9.68419e-05 Menaquinol 8 + 0.00177318 NAD+ + 0.000432883 NADP+ + 0.179414 L-Phenylalanine + 0.214074 L-Proline + 0.000215957 Pyridoxal 5'-phosphate + 0.000215957 Riboflavin + 0.208977 L-Serine + 0.004201 Sulfate + 0.000215957 5,6,7,8-Tetrahydrofolate + 0.000215957 Thiamine diphosphate + 0.245675 L-Threonine + 0.0550478 L-Tryptophan + 0.133541 L-Tyrosine + 0.0968419 Undecaprenyl-diphospho-N-acetylmuramoyl-(N-acetylglucosamine)-L-ala-D-glu-meso-2,6-diaminopimeloyl-D-ala-D-ala + 0.139553 UTP + 0.409798 L-Valine + 0.000330231 Zinc => 52.2462 ADP + 52.2462 H+ + 52.242 Phosphate + 0.749462 Diphosphate | cytosol | - | - | -
CYSTL_1: Cystathionine b lyase | H2O + L Cystathionine => L-Homocysteine + Ammonium + Pyruvate | cytosol | - | WP_026309653.1 | -
ECOAH5_2: 3 hydroxyacyl CoA dehydratase  3 hydroxydodecanoyl CoA | (S)-3-Hydroxydodecanoyl-CoA <=> H2O + Trans Dodec 2 enoyl CoA | cytosol | - | - | -
FLDO: NAD(P)H-flavin oxidoreductase | Reduced FMN + NADP+ => FMN + H+ + NADPH | cytosol | 1.5.1.39 | WP_018628583.1 | -
GTHPe_1: Glutathione peroxidase | Oxidized glutathione + 2 H2O <=> 2 Reduced glutathione + Hydrogen peroxide | extracellular space | - | WP_018626915.1 | -
HACD1_2: 3 hydroxyacyl CoA dehydrogenase  acetoacetyl CoA | Acetoacetyl-CoA + H+ + NADH <=> NAD+ + S 3 Hydroxybutyryl CoA | cytosol | - | WP_018628165.1 or WP_026309906.1 | -
ECOAH1_2: 3 hydroxyacyl CoA dehydratase  3 hydroxybutanoyl CoA | S 3 Hydroxybutyryl CoA <=> Crotonoyl-CoA + H2O | cytosol | - | - | -
ICH: IMP cyclohydrolase | 5-Formamido-1-(5-phospho-D-ribosyl)imidazole-4-carboxamide => H2O + IMP | cytosol | 3.5.4.10 | WP_026309621.1 | -
KARA1i: Acetohydroxy acid isomeroreductase | (S)-2-Acetolactate + H+ + NADPH => (R)-2,3-Dihydroxy-3-methylbutanoate + NADP+ | cytosol | 1.1.1.86 | WP_018627981.1 | -
KAT2: 3-ketoacyl-CoA thiolase | 3-Oxohexanoyl-CoA + CoA => Acetyl-CoA + Butanoyl-CoA | cytosol | 2.3.1.9 | WP_018629504.1 | -
HMGCOASi: Hydroxymethylglutaryl CoA synthase (ir) | Acetoacetyl-CoA + Acetyl-CoA + H2O => CoA + H+ + Hydroxymethylglutaryl CoA | cytosol | 2.3.3.10 | - | -
PGK_1: Phosphoglycerate kinase | 3-Phospho-D-glyceroyl phosphate + ADP <=> 3-Phospho-D-glycerate + ATP | cytosol | - | WP_018631088.1 | -
PGM_1: Phosphoglycerate mutase | 3-Phospho-D-glycerate <=> D-Glycerate 2-phosphate | cytosol | 5.4.2.12 | WP_040679757.1 | -
PPGKr | D-Glucose 6-phosphate + H2O => D-Glucose + Phosphate | cytosol | 3.1.3.9 | WP_018627034.1 | -
XYLI2i: Xylose isomerase | D-Fructose => D-Glucose | cytosol | 5.3.1.5 | WP_018628617.1 | -

Genes: WP_018630224.1, WP_026309735.1, WP_026309653.1, WP_018628583.1, WP_018626915.1, WP_018628165.1, WP_026309906.1, WP_026309621.1, WP_018627981.1, WP_018629504.1, WP_018631088.1, WP_040679757.1, WP_018627034.1, WP_018628617.1